L-kynurenine degradation in Luteimonas salinisoli

Class: Amino-acid degradation. Proteins placed by automatic annotation (unreviewed entries).

Sub-pathway: L-alanine and anthranilate from L-kynurenine
Step 1 of 1: kynureninase (EC 3.7.1.3). Genes: kynU (H0E84_14295, A0A853JGH6)
  L-kynurenine + H2O = anthranilate + L-alanine + H(+) [RHEA:16813]
  3-hydroxy-L-kynurenine + H2O = 3-hydroxyanthranilate + L-alanine + H(+) [RHEA:25143]
